Protein biosynthesis > ribosome biogenesis > ribosome assembly > ribosomal protein arginine N-methyltransferase (PRMT3)
Arabidopsis thaliana, MapMan bin assignment (MapMan store resource 532)

Identifier: 17.1.4.1
Parent bin: Protein biosynthesis > ribosome biogenesis > ribosome assembly

Genes assigned to this bin (1):
- PRMT3 (protein arginine methyltransferase 3)
